AGORA2 Bacteroides ovatus ERR1203959: Purine synthesis
Organism: Bacteroides ovatus ERR1203959
12 reactions and 12 genes.

- N6-(1,2-Dicarboxyethyl)-AMP <=> AMP + Fumarate in the cytosol. adenylsuccinate lyase (EC 4.3.2.2), encoded by ERR1203959.contigs.RAST.CDS.4914.
- (S)-2-[5-Amino-1-(5-phospho-D-ribosyl)imidazole-4-carboxamido]succinate <=> 5-Amino-1-(5-Phospho-D-ribosyl)imidazole-4-carboxamide + Fumarate in the cytosol. adenylosuccinate lyase (EC 4.3.2.2), encoded by ERR1203959.contigs.RAST.CDS.4914.
- 10-Formyltetrahydrofolate + 5-Amino-1-(5-Phospho-D-ribosyl)imidazole-4-carboxamide <=> 5-Formamido-1-(5-phospho-D-ribosyl)imidazole-4-carboxamide + 5,6,7,8-Tetrahydrofolate in the cytosol. Phosphoribosylaminoimidazolecarboxamide Formyltransferase (EC 2.1.2.3), encoded by (ERR1203959.contigs.RAST.CDS.3443 or ERR1203959.contigs.RAST.CDS.286) and (ERR1203959.contigs.RAST.CDS.286 or ERR1203959.contigs.RAST.CDS.3443).
- Water + IMP <=> 5-Formamido-1-(5-phospho-D-ribosyl)imidazole-4-carboxamide in the cytosol. IMP Cyclohydrolase (EC 2.1.2.3, 3.5.4.10), encoded by (ERR1203959.contigs.RAST.CDS.286 or ERR1203959.contigs.RAST.CDS.3443) and (ERR1203959.contigs.RAST.CDS.3443 or ERR1203959.contigs.RAST.CDS.286).
- L-glutamine + Water + 5-Phospho-alpha-D-ribose 1-diphosphate => L-glutamate + Diphosphate + 5-Phospho-beta-D-ribosylamine in the cytosol. Glutamine Phosphoribosyldiphosphate Amidotransferase (EC 2.4.2.14), encoded by ERR1203959.contigs.RAST.CDS.3483 or ERR1203959.contigs.RAST.CDS.1805.
- ATP + Glycine + 5-Phospho-beta-D-ribosylamine => ADP + N1-(5-Phospho-D-ribosyl)glycinamide + proton + hydrogenphosphate in the cytosol. phosphoribosylglycinamide synthetase (EC 6.3.4.13), encoded by ERR1203959.contigs.RAST.CDS.3874.
- 10-Formyltetrahydrofolate + N1-(5-Phospho-D-ribosyl)glycinamide => N2-Formyl-N1-(5-phospho-D-ribosyl)glycinamide + proton + 5,6,7,8-Tetrahydrofolate in the cytosol. phosphoribosylglycinamide formyltransferase, irreversible (EC 2.1.2.2), encoded by ERR1203959.contigs.RAST.CDS.1150.
- ATP + N2-Formyl-N1-(5-phospho-D-ribosyl)glycinamide + L-glutamine + Water => ADP + 2-(Formamido)-N1-(5-phospho-D-ribosyl)acetamidine + L-glutamate + proton + hydrogenphosphate in the cytosol. Phosphoribosylformylglycinamidine Synthase (EC 6.3.5.3), encoded by ERR1203959.contigs.RAST.CDS.268 and unknown gene and ERR1203959.contigs.RAST.CDS.268.
- ATP + 2-(Formamido)-N1-(5-phospho-D-ribosyl)acetamidine => ADP + 5-amino-1-(5-phospho-D-ribosyl)imidazole + 2 proton + hydrogenphosphate in the cytosol. phosphoribosylaminoimidazole synthase (EC 6.3.3.1), encoded by ERR1203959.contigs.RAST.CDS.2615.
- 5-amino-1-(5-phospho-D-ribosyl)imidazole + ATP + Bicarbonate => 5-amino-1-(5-phospho-D-ribosyl)imidazole-4-carboxylate + ADP + proton + hydrogenphosphate in the cytosol. Phosphoribosylaminoimidazole carboxylase (EC 4.1.1.21), encoded by ERR1203959.contigs.RAST.CDS.1224 and unknown gene.
- 5-amino-1-(5-phospho-D-ribosyl)imidazole-4-carboxylate + L-aspartate + ATP => (S)-2-[5-Amino-1-(5-phospho-D-ribosyl)imidazole-4-carboxamido]succinate + ADP + proton + hydrogenphosphate in the cytosol. phosphoribosylaminoimidazolesuccinocarboxamide synthase (EC 6.3.2.6), encoded by ERR1203959.contigs.RAST.CDS.2624.
- ATP + Formate + N1-(5-Phospho-D-ribosyl)glycinamide => ADP + N2-Formyl-N1-(5-phospho-D-ribosyl)glycinamide + proton + hydrogenphosphate in the cytosol. GAR transformylase-T (EC 2.1.2.-), encoded by ERR1203959.contigs.RAST.CDS.4695.